# Hedgehog signaling pathway - Pteronotus mesoamericanus (Parnell's mustached bat)
KEGG pathway ppam04340
Organism: Pteronotus mesoamericanus (Parnell's mustached bat) (Eukaryotes > Animals > Mammals > Chiroptera)
Projected from a reference pathway through KEGG orthologs, so not all of it need apply to this organism.
Class: Environmental Information Processing > Signal transduction

The Hedgehog (Hh) signaling pathway has numerous roles in the control of cell proliferation, tissue patterning, stem cell maintenance and development. The primary cilium is an important center for transduction of the Hedgehog signal in vertebrates. In Hh's absence, the Ptch receptor localizes to the cilium, where it inhibits Smo activation. Gli proteins are phosphorylated by PKA, CKI and GSK3B and partially degraded into truncated Gli repressor form (GliR) that suppresses Hh target gene transcription in the nucleus. In Hh's presence, Ptch disappears from the cilium, and activated Smo contributes to the translocation of the protein complex Gli, Sufu, Kif7 to ciliary tip, where Gli dissociates from the negative regulator Sufu. The production of Gli activator form (GliA) occurs and the increased nuclear accumulation of GliA results in activation transcription of Hh target genes.

Interactions and regulation (reference wiring, genes placed by orthology)
- Key: -> activation, -| inhibition, => induced expression, =| repressed expression, --- binding, -+- dissociation, ..> indirect effect, -/- lost interaction, ... state change.
- PTCH1/PTCH2 -| SMO
- GPR161 -> 3',5'-Cyclic AMP
- 3',5'-Cyclic AMP -> PRKACA/PRKACB
- PRKACA/PRKACB --- CSNK1A1 group (CSNK1A1, CSNK1G1, CSNK1G2, CSNK1G3, CSNK1D, CSNK1E, 129073328 [CSNK1A], 129081741 [CSNK1D]); GSK3B
- PRKACA/PRKACB -> GLI1/GLI2/GLI3 (phosphorylation)
- GLI1/GLI2/GLI3 --- SUFU; KIF7
- IHH/DHH/SHH --- DISP1
- HHATL -| HHAT
- IQCE --- the complex of EFCAB7 + EVC/EVC2
- the complex of ARRB2/ARRB1 + KIF3A -> GLI1/GLI2/GLI3
- KIF3A --- ARRB2/ARRB1
- ARRB2/ARRB1 --- GPR161
- HHIP -| IHH/DHH/SHH
- IHH/DHH/SHH -> PTCH1/PTCH2; GAS1 group (GAS1, LRP2, BOC, CDON)
- PTCH1/PTCH2 --- GAS1 group
- MEGF8 -| SMO
- MGRN1 -| SMO
- MOSMO -| SMO
- EVC/EVC2 --- SMO
- SMO -| PRKACA/PRKACB
- SMO --- ARRB2/ARRB1
- GRK2/GRK3 --- CSNK1A1 group
- GRK2/GRK3 -> SMO
- CSNK1A1 group -> SMO (phosphorylation)
- GLI1/GLI2/GLI3 =| GLI1/GLI2/GLI3; PTCH1/PTCH2; HHIP; CCND1/CCND2; BCL2
- CUL1 --- FBXW11/BTRC
- The complex of CUL1 + FBXW11/BTRC ubiquitinates GLI1/GLI2/GLI3
- SMURF1/SMURF2 ubiquitinates PTCH1/PTCH2
- The complex of CUL3 + SPOPL/SPOP ubiquitinates SUFU
- CUL3 --- SPOPL/SPOP
- The complex of SPOPL/SPOP + CUL3 ubiquitinates GLI1/GLI2/GLI3
- GLI1/GLI2/GLI3 => GLI1/GLI2/GLI3; PTCH1/PTCH2; HHIP; CCND1/CCND2; BCL2

Genes
- PRKACA (129061554): cAMP-dependent protein kinase catalytic subunit alpha [K04345; EC 2.7.11.11]
- SPOPL (129061822): speckle-type POZ protein-like [K10523]
- LRP2 (129061939): low-density lipoprotein receptor-related protein 2 [K06233]
- HHIP (129062041): hedgehog-interacting protein isoform X1 [K06231]
- HHAT (129062351): protein-cysteine N-palmitoyltransferase HHAT [K24678; EC 2.3.1.-]
- IQCE (129062503): IQ domain-containing protein E [K24677]
- CUL1 (129063290): cullin-1 [K03347]
- GLI3 (129063322): transcriptional activator GLI3 [K06230]
- SMO (129063413): smoothened homolog [K06226]
- CSNK1G1 (129064182): casein kinase I [K08958; EC 2.7.11.1]
- PRKACB (129065641): cAMP-dependent protein kinase catalytic subunit beta isoform X1 [K04345; EC 2.7.11.11]
- MEGF8 (129066149): multiple epidermal growth factor-like domains protein 8 [K23664]
- FBXW11 (129066481): F-box/WD repeat-containing protein 11 isoform X1 [K03362]
- CSNK1A1 (129066556): casein kinase I isoform X1 [K08957; EC 2.7.11.1]
- KIF3A (129066695): kinesin-like protein KIF3A isoform X1 [K10394]
- SMURF1 (129066710): E3 ubiquitin-protein ligase SMURF1 isoform X1 [K04678; EC 2.3.2.26]
- CCND1 (129068523): G1/S-specific cyclin-D1 [K04503]
- GRK2 (129068539): beta-adrenergic receptor kinase 1 [K00910; EC 2.7.11.15]
- PTCH2 (129069114): protein patched homolog 2 [K11101]
- GSK3B (129069640): glycogen synthase kinase-3 beta isoform X1 [K03083; EC 2.7.11.26]
- SMURF2 (129070217): E3 ubiquitin-protein ligase SMURF2 [K04678; EC 2.3.2.26]
- EFCAB7 (129070971): EF-hand calcium-binding domain-containing protein 7 [K23852]
- SHH (129071477): sonic hedgehog protein isoform X1 [K11988]
- GLI2 (129071738): zinc finger protein GLI2 [K16798]
- ARRB2 (129072330): beta-arrestin-2 isoform X1 [K04439]
- ARRB1 (129072755): beta-arrestin-1 isoform X1 [K04439]
- DISP1 (129072991): protein dispatched homolog 1 isoform X1 [K24680]
- 129073328: casein kinase 1, alpha [K08957; EC 2.7.11.1]
- BOC (129073672): brother of CDO [K20020]
- KIF7 (129073887): kinesin-like protein KIF7 [K18806]
- CCND2 (129074231): G1/S-specific cyclin-D2 [K10151]
- GLI1 (129076025): zinc finger protein GLI1 isoform X1 [K16797]
- MOSMO (129076750): modulator of smoothened protein [K23663]
- BTRC (129077129): F-box/WD repeat-containing protein 1A isoform X1 [K03362]
- SUFU (129077143): suppressor of fused homolog isoform X1 [K06229]
- EVC (129077678): evC complex member EVC [K19605]
- EVC2 (129077679): limbin [K19608]
- CSNK1E (129077820): casein kinase I [K08960; EC 2.7.11.1]
- SCUBE2 (129078237): signal peptide, CUB and EGF-like domain-containing protein 2 isoform X1 [K24706]
- GAS1 (129078401): growth arrest-specific protein 1 [K06232]
- BCL2 (129078764): apoptosis regulator Bcl-2 isoform X1 [K02161]
- SPOP (129080125): speckle-type POZ protein [K10523]
- CUL3 (129080307): cullin-3 isoform X1 [K03869]
- IHH (129080628): indian hedgehog protein [K11989]
- CSNK1G2 (129081483): casein kinase I [K08958; EC 2.7.11.1]
- 129081741: casein kinase 1, delta [K08959; EC 2.7.11.1]
- GPR161 (129081908): G-protein coupled receptor 161 [K08439]
- PTCH1 (129082371): protein patched homolog 1 isoform X1 [K06225]
- MGRN1 (129083661): E3 ubiquitin-protein ligase MGRN1 isoform X1 [K10604; EC 2.3.2.27]
- CSNK1G3 (129083869): casein kinase I isoform X1 [K08958; EC 2.7.11.1]
- DHH (129084666): desert hedgehog protein [K11990]
- CDON (129086314): cell adhesion molecule-related/down-regulated by oncogenes [K20033]
- CSNK1D (129086404): casein kinase I isoform X1 [K08959; EC 2.7.11.1]
- GRK3 (129087247): beta-adrenergic receptor kinase 2 isoform X1 [K00910; EC 2.7.11.15]
- HHATL (129087730): protein-cysteine N-palmitoyltransferase HHAT-like protein isoform X1 [K24679]

Compounds on the reference map, across all species
3',5'-Cyclic AMP

Related pathways
- Ubiquitin mediated proteolysis
